Protein biosynthesis > ribosome biogenesis > large ribosomal subunit (LSU) > LSU processome > pre-60S ribosomal subunit nuclear assembly > assembly factor (SSF1)
Malus domestica, MapMan bin assignment (PLAZA 5.0)

Identifier: 17.1.2.2.1.1
Parent bin: Protein biosynthesis > ribosome biogenesis > large ribosomal subunit (LSU) > LSU processome > pre-60S ribosomal subunit nuclear assembly

Genes assigned to this bin (2):
- MD03G1288000
- MD11G1310300
